Organism: Synechococcus elongatus PCC 7942
Source: SynelCyc 26.5
This pathway was predicted computationally in this organism.

Reaction steps:
1. 2 ATP + L-glutamine + hydrogen carbonate + H2O => 2 H+ + L-glutamate + 2 ADP + phosphate + carbamoyl phosphate (EC 6.3.5.5)
   no enzyme is linked to this step in the database
2. L-aspartate + carbamoyl phosphate => H+ + N-carbamoyl-L-aspartate + phosphate (EC 2.1.3.2)
   enzyme: aspartate carbamoyltransferase, encoded by pyrB (SYNPCC7942_0670)
3. H+ + N-carbamoyl-L-aspartate => (S)-dihydroorotate + H2O (EC 3.5.2.3)
   enzyme: dihydroorotase, encoded by pyrC1 (SYNPCC7942_0486)
   enzyme: dihydroorotase, multifunctional complex type, encoded by pyrC2 (SYNPCC7942_0488)
4. an electron-transfer quinone + (S)-dihydroorotate [in] => an electron-transfer quinol + orotate [in] (EC 1.3.5.2)
   enzyme: dihydroorotate dehydrogenase, encoded by pyrD (SYNPCC7942_0290); located in inner membrane, cytosol
5. 5-phospho-α-D-ribose 1-diphosphate + orotate => orotidine 5'-phosphate + diphosphate (EC 2.4.2.10)
   enzyme: orotate phosphoribosyltransferase, encoded by pyrE (SYNPCC7942_2592)
6. H+ + orotidine 5'-phosphate => CO2 + UMP (EC 4.1.1.23)
   enzyme: orotidine 5'-phosphate decarboxylase, encoded by pyrF (SYNPCC7942_2569)

Genes (6): pyrB, pyrC1, pyrC2, pyrD, pyrE, pyrF

This is the pathway UMP biosynthesis

Identifier: PWY-5686
Synonyms: uridine-5'-phosphate biosynthesis; de novo biosynthesis of uridine-5'-phosphate; de novo biosynthesis of uridine-5'-monophosphate
Pathway class: UMP Biosynthesis
Part of: superpathway of pyrimidine ribonucleotides de novo biosynthesis
Linked pathways: carbamoyl phosphate -> L-arginine Biosynthesis
Evidence: computational
